Organism: Punica granatum
Source: MapMan bin assignment (PLAZA 5.0)

Genes assigned to this bin (4):
PGR004G1081, PGR004G2282, PGR119G1606, PGR142G3742

MapMan bin: Cell wall organisation > hemicellulose > heteromannan > biosynthesis > mannan synthase activities > mannan synthase (CSLA)
Identifier: 21.2.3.1.1.1
Parent bin: Cell wall organisation > hemicellulose > heteromannan > biosynthesis > mannan synthase activities
